Organism: Neisseria animalis. Proteins placed by automatic annotation (unreviewed entries).

Sub-pathway: phenylpyruvate from prephenate
Step 1 of 1: prephenate dehydratase (EC 4.2.1.51); chorismate mutase (EC 5.4.99.5). Genes: D0T90_01395 (A0A5P3MPI3)
  prephenate + H(+) = 3-phenylpyruvate + CO2 + H2O [RHEA:21648]
  chorismate = prephenate [RHEA:13897]

Pathway: L-phenylalanine biosynthesis (amino-acid biosynthesis) in Neisseria animalis.
